Pathway: Ubiquinone and other terpenoid-quinone biosynthesis - Kwoniella shivajii
KEGG pathway ksh00130
Organism: Kwoniella shivajii (Eukaryotes > Fungi > Basidiomycetes > Tremellomycetes)
Derived from the reference map by orthology, which does not show that the pathway is active here.
Class: Metabolism > Metabolism of cofactors and vitamins

## Ubiquinone biosynthesis, eukaryotes, 4-hydroxybenzoate + polyprenyl-PP => ubiquinone (module M00128, complete in this genome)
(1) 4-Hydroxybenzoate + all-trans-Polyprenyl diphosphate => 4-Hydroxy-3-polyprenylbenzoate. all-trans-Polyprenyl diphosphate + 4-Hydroxybenzoate <=> 4-Hydroxy-3-polyprenylbenzoate + Diphosphate (R05000, EC 2.5.1.39). Catalysed by 4-hydroxybenzoate polyprenyltransferase: IL334_002477 (87954608).
(2) 4-Hydroxy-3-polyprenylbenzoate => 3,4-Dihydroxy-5-polyprenylbenzoate. 4-Hydroxy-3-polyprenylbenzoate + 2 Reduced [2Fe-2S] ferredoxin + Oxygen + 2 H+ <=> 3,4-Dihydroxy-5-polyprenylbenzoate + 2 Oxidized [2Fe-2S] ferredoxin + H2O (R08770, EC 1.14.15.45). Catalysed by 4-hydroxy-3-polyprenylbenzoate 5-hydroxylase / 2-methoxy-6-polyprenylphenol 4-hydroxylase: IL334_007247 (87959377).
(3) 3,4-Dihydroxy-5-polyprenylbenzoate => 3-Methoxy-4-hydroxy-5-polyprenylbenzoate. 3,4-Dihydroxy-5-polyprenylbenzoate + S-Adenosyl-L-methionine <=> 3-Methoxy-4-hydroxy-5-polyprenylbenzoate + S-Adenosyl-L-homocysteine (R08771, EC 2.1.1.114). Catalysed by polyprenyldihydroxybenzoate methyltransferase / 3-demethylubiquinol 3-O-methyltransferase: IL334_001899 (87954030).
(4) 3-Methoxy-4-hydroxy-5-polyprenylbenzoate => 2-Polyprenyl-6-methoxyphenol. 3-Methoxy-4-hydroxy-5-polyprenylbenzoate <=> 2-Polyprenyl-6-methoxyphenol + CO2 (R08772, EC 4.1.1.130). Catalysed by 4-hydroxy-3-methoxy-5-polyprenylbenzoate decarboxylase: IL334_000361 (87952492).
(5) 2-Polyprenyl-6-methoxyphenol => 2-Methoxy-6-all-trans-polyprenyl-1,4-benzoquinol. 2-Polyprenyl-6-methoxyphenol + 2 Reduced [2Fe-2S] ferredoxin + Oxygen + 2 H+ <=> 2-Methoxy-6-all-trans-polyprenyl-1,4-benzoquinol + 2 Oxidized [2Fe-2S] ferredoxin + H2O (R13426, EC 1.14.15.46). Catalysed by 4-hydroxy-3-polyprenylbenzoate 5-hydroxylase / 2-methoxy-6-polyprenylphenol 4-hydroxylase: IL334_007247.
(6) 2-Methoxy-6-all-trans-polyprenyl-1,4-benzoquinol => 5-Methoxy-2-methyl-3-(all-trans-polyprenyl)benzene-1,4-diol. S-Adenosyl-L-methionine + 2-Methoxy-6-all-trans-polyprenyl-1,4-benzoquinol <=> S-Adenosyl-L-homocysteine + 5-Methoxy-2-methyl-3-(all-trans-polyprenyl)benzene-1,4-diol (R09737, EC 2.1.1.201). Catalysed by 2-methoxy-6-polyprenyl-1,4-benzoquinol methylase: IL334_003152 (87955283).
(7) 5-Methoxy-2-methyl-3-(all-trans-polyprenyl)benzene-1,4-diol <=> 2-Polyprenyl-3-methyl-6-methoxy-1,4-benzoquinone. Reaction R13456. No gene is listed for this step.
(8) 2-Polyprenyl-3-methyl-6-methoxy-1,4-benzoquinone => 2-Polyprenyl-3-methyl-5-hydroxy-6-methoxy-1,4-benzoquinone. 2-Polyprenyl-3-methyl-6-methoxy-1,4-benzoquinone + NADH + Oxygen <=> 2-Polyprenyl-3-methyl-5-hydroxy-6-methoxy-1,4-benzoquinone + NAD+ + H2O (R13408, EC 1.14.13.253). Catalysed by 3-demethoxyubiquinone 3-hydroxylase (NADH): IL334_001928 (87954059).
(9) 2-Polyprenyl-3-methyl-5-hydroxy-6-methoxy-1,4-benzoquinone <=> Ubiquinone. 2-Polyprenyl-3-methyl-5-hydroxy-6-methoxy-1,4-benzoquinone + S-Adenosyl-L-methionine <=> Ubiquinone + S-Adenosyl-L-homocysteine (R08781, EC 2.1.1.64). Catalysed by polyprenyldihydroxybenzoate methyltransferase / 3-demethylubiquinol 3-O-methyltransferase: IL334_001899.

## Further reactions
  Phylloquinone => Phylloquinol. Phylloquinone + NADH + H+ <=> Phylloquinol + NAD+ (R03816, EC 1.6.5.2). Catalysed by NAD(P)H dehydrogenase (quinone): IL334_004317 (87956448), IL334_004318 (87956449).
  Menaquinone => Menaquinol. Menaquinone + H+ + NADH <=> Menaquinol + NAD+ (R02964, EC 1.6.5.2). Catalysed by NAD(P)H dehydrogenase (quinone): IL334_004317, IL334_004318.
  L-Tyrosine => 3-(4-Hydroxyphenyl)pyruvate. L-Tyrosine + 2-Oxoglutarate <=> 3-(4-Hydroxyphenyl)pyruvate + L-Glutamate (R00734, EC 2.6.1.5, 2.6.1.57). Catalysed by tyrosine aminotransferase: IL334_005888 (87958018); aromatic amino acid aminotransferase I / 2-aminoadipate transaminase: IL334_004133 (87956264), IL334_006920 (87959050), IL334_007457 (87959587).
  2-Hexaprenyl-3-methyl-5-hydroxy-6-methoxy-1,4-benzoquinone => Ubiquinone. 2-Hexaprenyl-3-methyl-5-hydroxy-6-methoxy-1,4-benzoquinone + S-Adenosyl-L-methionine <=> Ubiquinone-6 + S-Adenosyl-L-homocysteine (R02175, EC 2.1.1.64). Catalysed by polyprenyldihydroxybenzoate methyltransferase / 3-demethylubiquinol 3-O-methyltransferase: IL334_001899.
  S-Adenosyl-L-methionine + 3-Demethylubiquinone-9 <=> S-Adenosyl-L-homocysteine + Ubiquinone-9 (R07235, EC 2.1.1.64). Catalysed by polyprenyldihydroxybenzoate methyltransferase / 3-demethylubiquinol 3-O-methyltransferase: IL334_001899.
  2-Polyprenyl-6-methoxyphenol + Oxygen <=> 2-Polyprenyl-6-methoxy-1,4-benzoquinone + H2O (R08773, EC 1.14.13.-). Catalysed by 4-hydroxy-3-polyprenylbenzoate 5-hydroxylase / 2-methoxy-6-polyprenylphenol 4-hydroxylase: IL334_007247.
  2-Polyprenyl-6-methoxy-1,4-benzoquinone + S-Adenosyl-L-methionine <=> 2-Polyprenyl-3-methyl-6-methoxy-1,4-benzoquinone + S-Adenosyl-L-homocysteine (R08774). Catalysed by 2-methoxy-6-polyprenyl-1,4-benzoquinol methylase: IL334_003152.

## Modules complete in this genome
  Ubiquinone biosynthesis, eukaryotes, 4-hydroxybenzoate + polyprenyl-PP => ubiquinone (M00128)
